L-threonine biosynthesis in Thalassotalea algicola

Class: Amino-acid biosynthesis. Proteins placed by automatic annotation (unreviewed entries).

Sub-pathway: L-threonine from L-aspartate
Step 1 of 5: aspartate kinase (EC 2.7.2.4). Genes: lysC (HII17_07915, A0A7Y0LC36), HII17_11555 (A0A7Y0Q7S0)
  L-aspartate + ATP = 4-phospho-L-aspartate + ADP [RHEA:23776]
Step 1 of 5: aspartate kinase (EC 2.7.2.4); homoserine dehydrogenase (EC 1.1.1.3). Genes: metL (HII17_02860, A0A7Y0L9L7), thrA (HII17_11255, A0A7Y0Q7Q2)
  L-aspartate + ATP = 4-phospho-L-aspartate + ADP [RHEA:23776]
  L-homoserine + NAD(+) = L-aspartate 4-semialdehyde + NADH + H(+) [RHEA:15757]
  L-homoserine + NADP(+) = L-aspartate 4-semialdehyde + NADPH + H(+) [RHEA:15761]
Step 2 of 5: aspartate-semialdehyde dehydrogenase (EC 1.2.1.11). Genes: asd (HII17_06735, A0A7Y0Q6J4)
  L-aspartate 4-semialdehyde + phosphate + NADP(+) = 4-phospho-L-aspartate + NADPH + H(+) [RHEA:24284]
Step 4 of 5: homoserine kinase (EC 2.7.1.39). Genes: thrB (HII17_11260, A0A7Y0Q762)
  L-homoserine + ATP = O-phospho-L-homoserine + ADP + H(+) [RHEA:13985]
Step 5 of 5: threonine synthase (EC 4.2.3.1). Genes: thrC (HII17_11265, A0A7Y0Q6L6)
  O-phospho-L-homoserine + H2O = L-threonine + phosphate [RHEA:10840]
